Bacterial secretion system - Stenotrophomonas aracearum
KEGG pathway sarc03070
Organism: Stenotrophomonas aracearum (Prokaryotes > Bacteria > other Gammaproteobacteria > Stenotrophomonas)
Projected from a reference pathway through KEGG orthologs, so not all of it need apply to this organism.
Only part of this genome's gene assignments is listed here.
Class: Environmental Information Processing > Membrane transport

[Genes]
* gspD (PDM28_03195): general secretion pathway protein D [K02453]
* gspG (PDM28_03155): general secretion pathway protein G [K02456]
* gspM (PDM28_03185): general secretion pathway protein M [K02462]
* secA (PDM28_03405): preprotein translocase subunit SecA [K03070; EC 7.4.2.8]
* secB (PDM28_00990): preprotein translocase subunit SecB [K03071]
* secE (PDM28_03925): preprotein translocase subunit SecE [K03073]
* secF (PDM28_07895): preprotein translocase subunit SecF [K03074]
* secG (PDM28_13180): preprotein translocase subunit SecG [K03075]
* secY (PDM28_04090): preprotein translocase subunit SecY [K03076]
* ffh (PDM28_05970): signal recognition particle subunit SRP54 [K03106; EC 3.6.5.4]
* ftsY (PDM28_07580): fused signal recognition particle receptor [K03110]
* tatA (PDM28_18985): sec-independent protein translocase protein TatA [K03116]
* tatB (PDM28_18980): sec-independent protein translocase protein TatB [K03117]
* tatC (PDM28_18975): sec-independent protein translocase protein TatC [K03118]
* virB11 (PDM28_11250): type IV secretion system protein VirB11 [K03196; EC 7.4.2.8]
* yajC (PDM28_07885): preprotein translocase subunit YajC [K03210]
* yidC (PDM28_19250): YidC/Oxa1 family membrane protein insertase [K03217]
